MapMan bin: Lipid metabolism > lipid trafficking > endoplasmic reticulum-plastid lipid transfer > phospholipid transverse translocation > phospholipid scramblase
Species: Lupinus albus
Database: MapMan bin assignment (PLAZA 5.0)
Identifier: 5.8.2.1.2
Parent bin: Lipid metabolism > lipid trafficking > endoplasmic reticulum-plastid lipid transfer > phospholipid transverse translocation

Genes assigned to this bin (1):
- Lalb_Chr03g0024441
